Pentose and glucuronate interconversions - Puccinia striiformis f. sp. tritici (wheat yellow rust fungus)
KEGG pathway pstr00040
Organism: Puccinia striiformis f. sp. tritici (wheat yellow rust fungus) (Eukaryotes > Fungi > Basidiomycetes > Pucciniomycetes)
Derived from the reference map by orthology, which does not show that the pathway is active here.
Class: Metabolism > Carbohydrate metabolism

Reactions:
* UDP-glucose <=> UDP-glucuronate. UDP-glucose + H2O + 2 NAD+ <=> UDP-glucuronate + 2 NADH + 2 H+ (R00286, EC 1.1.1.22). Catalysed by UDPglucose 6-dehydrogenase: Pst134EA_023226.
* D-Xylulose <=> D-Xylulose 5-phosphate. ATP + D-Xylulose <=> ADP + D-Xylulose 5-phosphate (R01639, EC 2.7.1.17). Catalysed by xylulokinase: Pst134EA_011299.
* L-Glyceraldehyde => Glycerol. L-Glyceraldehyde + NADPH + H+ <=> Glycerol + NADP+ (R10563, EC 1.1.1.372). Catalysed by L-glyceraldehyde reductase: Pst134EA_013694.
* Pectin => Pectate. Pectin + n H2O <=> n Methanol + Pectate (R02362, EC 3.1.1.11). Catalysed by pectinesterase: Pst134EA_006978, Pst134EA_007011, Pst134EA_007012, Pst134EA_011131, Pst134EA_022759.
* D-Glucose 1-phosphate => UDP-glucose. UTP + D-Glucose 1-phosphate <=> Diphosphate + UDP-glucose (R00289, EC 2.7.7.9). Catalysed by UTP--glucose-1-phosphate uridylyltransferase: Pst134EA_011062.
* D-Xylose => D-Xylonolactone. D-Xylose + NADP+ <=> D-Xylonolactone + NADPH + H+ (R01430, EC 1.1.1.179). Catalysed by D-xylose 1-dehydrogenase (NADP+, D-xylono-1,5-lactone-forming): Pst134EA_007778.
* D-Ribulose 5-phosphate <=> D-Xylulose 5-phosphate (R01529, EC 5.1.3.1). Catalysed by ribulose-phosphate 3-epimerase: Pst134EA_011559.
* D-Ribulose <=> D-Ribulose 5-phosphate. ATP + D-Ribulose <=> ADP + D-Ribulose 5-phosphate (R01526, EC 2.7.1.47). Catalysed by D-ribulokinase: Pst134EA_027828.
* L-Arabitol <=> L-Xylulose. L-Arabitol + NAD+ <=> L-Xylulose + NADH + H+ (R01903, EC 1.1.1.12). Catalysed by L-arabinitol 4-dehydrogenase: Pst134EA_011208, Pst134EA_011209, Pst134EA_011985, Pst134EA_011987, Pst134EA_022674, Pst134EA_031422.
* D-Arabitol <=> D-Xylulose. D-Arabitol + NADP+ <=> D-Xylulose + NADPH + H+ (R07143, EC 1.1.1.287). Catalysed by D-arabinitol dehydrogenase (NADP+): Pst134EA_016005.
* D-Arabitol <=> D-Ribulose. D-Arabitol + NADP+ <=> D-Ribulose + NADPH + H+ (R07144, EC 1.1.1.287). Catalysed by D-arabinitol dehydrogenase (NADP+): Pst134EA_016005.
